# Protein homeostasis > protein quality control > smallHsp holdase chaperone activities > class-M-I protein

Organism: Solanum tuberosum
Source: MapMan bin assignment (Mercator4 v7, UniTato)

Genes assigned to this bin (1):
- Soltu.DM.08G024980

Identifier: 19.1.9.8
Parent bin: Protein homeostasis > protein quality control > smallHsp holdase chaperone activities
